Organism: Olea europaea
Source: MapMan bin assignment (PLAZA 5.0)

Genes assigned to this bin (2):
- Oeu012712.1
- Oeu054912.1

MapMan bin: Phytohormone action > signalling peptides > CRP (cysteine-rich-peptide) category > EC1-peptide activity > EC1-precursor polypeptide
Identifier: 11.10.2.5.1
Parent bin: Phytohormone action > signalling peptides > CRP (cysteine-rich-peptide) category > EC1-peptide activity
